# Cortisol synthesis and secretion - Bubalus bubalis (water buffalo)
KEGG pathway bbub04927
Organism: Bubalus bubalis (water buffalo) (Eukaryotes > Animals > Mammals > Artiodactyla)
Derived from the reference map by orthology, which does not show that the pathway is active here.
Class: Organismal Systems > Endocrine system

Interactions and regulation (reference wiring, genes placed by orthology):
- MC2R binds MRAP.
- POMC activates MC2R.
- MC2R activates GNAS/112577614 [GNAS].
- GNAS/112577614 [GNAS] activates ADCY1 group (ADCY1, ADCY2, ADCY3, ADCY4, ADCY5, ADCY6, ADCY7, ADCY8, ADCY9).
- ADCY1 group activates 3',5'-Cyclic AMP.
- 3',5'-Cyclic AMP activates PRKACA/PRKACB.
- PRKACA/PRKACB inhibits KCNK2.
- PRKACA/PRKACB activates NR5A1, NR4A1, SP1, PBX1 and CREB1 group (CREB1, ATF2, ATF4, CREB3, CREB3L4, CREB3L3, CREB3L1, CREB3L2, CREB5, ATF6B, 112580290 [ATF4]).
- NR5A1 induces expression of 112577757 [CYP11B1]/112579063 [CYP11B1], 102412624 [CYP17A]/112581551 [CYP17A], STAR and NCEH1.
- KCNK2 indirectly activates CACNA1G/CACNA1H.
- CREB1 group induces expression of STAR, 112577757 [CYP11B1]/112579063 [CYP11B1], 102412624 [CYP17A]/112581551 [CYP17A] and NCEH1.
- PBX1 induces expression of 112577757 [CYP11B1]/112579063 [CYP11B1], 102412624 [CYP17A]/112581551 [CYP17A], STAR and NCEH1.
- SP1 induces expression of 112577757 [CYP11B1]/112579063 [CYP11B1], 102412624 [CYP17A]/112581551 [CYP17A], STAR and NCEH1.
- NR4A1 induces expression of 112577757 [CYP11B1]/112579063 [CYP11B1], 102412624 [CYP17A]/112581551 [CYP17A], STAR and NCEH1.
- AGT activates AGTR1.
- AGTR1 activates GNA11/102409250 [GNAQ].
- GNA11/102409250 [GNAQ] activates PLCB2 group (PLCB2, PLCB1, PLCB4, PLCB3).
- GNA11/102409250 [GNAQ] indirectly inhibits KCNK2.
- PLCB2 group activates D-myo-Inositol 1,4,5-trisphosphate.
- D-myo-Inositol 1,4,5-trisphosphate activates ITPR1/ITPR2/ITPR3.
- NR0B1 inhibits NR5A1.
- Calcium cation inhibits KCNK2.

Genes:
- 102413429: 3beta-hydroxy-Delta5-steroid dehydrogenase / steroid Delta-isomerase [K00070; EC 1.1.1.145, 5.3.3.1]
- 112577757: steroid 11beta-monooxygenase [K00497; EC 1.14.15.4]
- 112579063: steroid 11beta-monooxygenase [K00497; EC 1.14.15.4]
- 102400151: cholesterol monooxygenase (side-chain-cleaving) [K00498; EC 1.14.15.6]
- 102412624: steroid 17alpha-monooxygenase / 17alpha-hydroxyprogesterone deacetylase [K00512; EC 1.14.14.19, 1.14.14.32]
- 112581551: steroid 17alpha-monooxygenase / 17alpha-hydroxyprogesterone deacetylase [K00512; EC 1.14.14.19, 1.14.14.32]
- 102394885: steroid 21-monooxygenase [K00513; EC 1.14.14.16]
- AGTR1 (102406935): type-1 angiotensin II receptor [K04166]
- MC2R (102415635): adrenocorticotropic hormone receptor [K04200]
- PRKACA (102392366): cAMP-dependent protein kinase catalytic subunit alpha isoform X1 [K04345; EC 2.7.11.11]
- PRKACB (102413383): cAMP-dependent protein kinase catalytic subunit beta isoform X4 [K04345; EC 2.7.11.11]
- ATF4 (102393344): cyclic AMP-dependent transcription factor ATF-4 [K04374]
- 112580290: cyclic AMP-dependent transcription factor ATF-4-like [K04374]
- ATF2 (102410577): cyclic AMP-dependent transcription factor ATF-2 isoform X1 [K04450]
- NR4A1 (102393496): nuclear receptor subfamily 4 group A member 1 isoform X1 [K04465]
- GNAS (102408597): guanine nucleotide-binding protein G(s) subunit alpha isoforms XLas isoform X1 [K04632]
- 112577614: neuroendocrine secretory protein 55 [K04632]
- 102409250: guanine nucleotide-binding protein G(q) subunit alpha [K04634]
- GNA11 (102391819): guanine nucleotide-binding protein subunit alpha-11 [K04635]
- SP1 (102392142): transcription factor Sp1 isoform X1 [K04684]
- CACNA1C (102407190): voltage-dependent L-type calcium channel subunit alpha-1C isoform X9 [K04850]
- CACNA1D (102405249): voltage-dependent L-type calcium channel subunit alpha-1D isoform X1 [K04851]
- CACNA1F (102407399): voltage-dependent L-type calcium channel subunit alpha-1F [K04853]
- CACNA1G (102396837): voltage-dependent T-type calcium channel subunit alpha-1G isoform X2 [K04854]
- CACNA1H (102415705): voltage-dependent T-type calcium channel subunit alpha-1H isoform X4 [K04855]
- CACNA1S (102397191): voltage-dependent L-type calcium channel subunit alpha-1S isoform X1 [K04857]
- KCNA4 (102403005): potassium voltage-gated channel Shaker-related subfamily A member 4 [K04877]
- KCNK2 (102413225): potassium channel subfamily K member 2 [K04913]
- KCNK3 (102395043): potassium channel subfamily K member 3 [K04914]
- ITPR1 (102412452): inositol 1,4,5-trisphosphate receptor type 1 isoform X8 [K04958]
- ITPR2 (102401062): inositol 1,4,5-trisphosphate receptor type 2 isoform X2 [K04959]
- ITPR3 (102409793): inositol 1,4,5-trisphosphate receptor type 3 isoform X1 [K04960]
- POMC (102410708): pro-opiomelanocortin [K05228]
- PLCB2 (102389945): 1-phosphatidylinositol 4,5-bisphosphate phosphodiesterase beta-2 isoform X1 [K05858; EC 3.1.4.11]
- PLCB1 (102405830): 1-phosphatidylinositol 4,5-bisphosphate phosphodiesterase beta-1 isoform X2 [K05858; EC 3.1.4.11]
- PLCB4 (102412320): 1-phosphatidylinositol 4,5-bisphosphate phosphodiesterase beta-4 isoform X3 [K05858; EC 3.1.4.11]
- PLCB3 (102413748): 1-phosphatidylinositol 4,5-bisphosphate phosphodiesterase beta-3 isoform X1 [K05858; EC 3.1.4.11]
- CREB1 (102401906): cyclic AMP-responsive element-binding protein 1 isoform X1 [K05870]
- ADCY1 (102415323): adenylate cyclase type 1 [K08041; EC 4.6.1.1]
- ADCY2 (102412622): adenylate cyclase type 2 [K08042; EC 4.6.1.1]
- ADCY3 (102407976): adenylate cyclase type 3 isoform X1 [K08043; EC 4.6.1.1]
- ADCY4 (102408103): adenylate cyclase type 4 isoform X2 [K08044; EC 4.6.1.1]
- ADCY5 (102405387): adenylate cyclase type 5 [K08045; EC 4.6.1.1]
- ADCY6 (102407637): adenylate cyclase type 6 isoform X1 [K08046; EC 4.6.1.1]
- ADCY7 (102410456): adenylate cyclase type 7 isoform X1 [K08047; EC 4.6.1.1]
- ADCY8 (102395302): adenylate cyclase type 8 isoform X3 [K08048; EC 4.6.1.1]
- ADCY9 (102404282): adenylate cyclase type 9 [K08049; EC 4.6.1.1]
- NR5A1 (102389931): steroidogenic factor 1 isoform X1 [K08560]
- NR0B1 (102395102): nuclear receptor subfamily 0 group B member 1 [K08562]
- CREB5 (102400864): cyclic AMP-responsive element-binding protein 5 isoform X4 [K09047]
- CREB3 (102395032): cyclic AMP-responsive element-binding protein 3 [K09048]
- CREB3L4 (102398301): cyclic AMP-responsive element-binding protein 3-like protein 4 isoform X2 [K09048]
- CREB3L3 (102400784): cyclic AMP-responsive element-binding protein 3-like protein 3 isoform X1 [K09048]
- CREB3L1 (102406078): cyclic AMP-responsive element-binding protein 3-like protein 1 isoform X1 [K09048]
- CREB3L2 (102416630): cyclic AMP-responsive element-binding protein 3-like protein 2 [K09048]
- ATF6B (102392963): cyclic AMP-dependent transcription factor ATF-6 beta isoform X3 [K09049]
- PBX1 (102389977): pre-B-cell leukemia transcription factor 1 isoform X2 [K09355]
- AGT (102415383): angiotensinogen [K09821]
- LDLR (102391004): low-density lipoprotein receptor [K12473]
- SCARB1 (102410016): scavenger receptor class B member 1 isoform X2 [K13885]
- NCEH1 (102402958): neutral cholesterol ester hydrolase 1 [K14349; EC 3.1.1.-]
- ORAI1 (102398422): calcium release-activated calcium channel protein 1 [K16056]
- STAR (102410810): steroidogenic acute regulatory protein, mitochondrial [K16931]
- PDE8B (102392955): high affinity cAMP-specific and IBMX-insensitive 3',5'-cyclic phosphodiesterase 8 [K18437; EC 3.1.4.53]
- PDE8A (102400234): high affinity cAMP-specific and IBMX-insensitive 3',5'-cyclic phosphodiesterase 8 [K18437; EC 3.1.4.53]
- MRAP (102398087): melanocortin-2 receptor accessory protein [K22398]
